Organism: Cylicostephanus goldi. Proteins placed by automatic annotation (unreviewed entries).

Other members. Genes: CGOC_LOCUS2308 (A0A3P6QMI6), CGOC_LOCUS1363 (A0A3P6S039)

Pathway: sphingolipid metabolism (lipid metabolism) in Cylicostephanus goldi.
